A KEGG organism pathway
Organism: Exiguobacterium antarcticum (Prokaryotes > Bacteria > Bacilli > Exiguobacterium)
The steps and any description are KEGG's general ones. This genome's genes are matched to them by orthology.

Reactions:
- L-Selenocysteine => L-Alanine + Hydrogen selenide. L-Selenocysteine + Reduced acceptor <=> Hydrogen selenide + L-Alanine + Acceptor (R03599, EC 4.4.1.16). Catalysed by cysteine desulfurase / selenocysteine lyase: Eab7_2181.
- L-Selenocystathionine => Selenohomocysteine. L-Selenocystathionine + H2O <=> Selenohomocysteine + Ammonia + Pyruvate (R04941, EC 4.4.1.13). Catalysed by cysteine-S-conjugate beta-lyase: Eab7_1586.
- L-Selenomethionine => Selenomethionyl-tRNA(Met). ATP + L-Selenomethionine + tRNA(Met) <=> AMP + Diphosphate + Selenomethionyl-tRNA(Met) (R04773, EC 6.1.1.10). Catalysed by methionyl-tRNA synthetase: metS (Eab7_0034).
- Selenite => Hydrogen selenide. Hydrogen selenide + 3 NADP+ + 3 H2O <=> Selenite + 3 NADPH + 5 H+ (R03596, EC 1.8.1.9). Catalysed by thioredoxin reductase (NADPH): Eab7_2249.
- Methylselenic acid => Methaneselenol. 2 NADPH + 2 H+ + Methylselenic acid <=> 2 NADP+ + 2 H2O + Methaneselenol (R09372, EC 1.8.1.9). Catalysed by thioredoxin reductase (NADPH): Eab7_2249.

Name of this pathway: Selenocompound metabolism - Exiguobacterium antarcticum
KEGG pathway ean00450
Class: Metabolism > Metabolism of other amino acids
